CMP-3-deoxy-D-manno-octulosonate biosynthesis

Organism: Medicago truncatula
Source: MtruncatulaCyc table of 20230103 (computationally predicted pathway/genome database)

Identifier: PWY-1269
Synonyms: CMP-Kdo biosynthesis I
Pathway class: CMP-3-deoxy-D-manno-octulosonate Biosynthesis
Linked pathways: CMP-3-deoxy-β-D-manno-octulosonate -> Kdo transfer to lipid IVA (E. coli)
Evidence in the reference record: experimental

Summary (from the reference record of this pathway):
This pathway is almost identical to CMP-KDO biosynthesis II (from D-arabinose 5-phosphate), were it not for the first step (D-arabinose 5-phosphate ← D-ribulose 5-phosphate) which has not been shown to exist in plants yet. The existence of a potential arabinose 5-phosphate isomerase has however been postulated, and a gene sharing sequence homology with the E. coli gene (kdsD) encoding this enzyme has been brought forward [PMID 15070398].

Steps:
1. D-ribulose 5-phosphate => aldehydo-D-arabinose 5-phosphate (EC 5.3.1.13; DARAB5PISOM-RXN)
   enzyme: D-arabinose 5-phosphate isomerase, encoded by MtrunA17_Chr7g0261391
2. aldehydo-D-arabinose 5-phosphate <=> D-arabinofuranose 5-phosphate (RXN-16804; spontaneous)
3. D-arabinofuranose 5-phosphate + H2O + phosphoenolpyruvate => 3-deoxy-D-manno-octulosonate 8-phosphate + phosphate (EC 2.5.1.55; KDO-8PSYNTH-RXN)
   enzyme: 3-deoxy-D-manno-octulosonate 8-phosphate synthase, encoded by MtrunA17_Chr7g0250231
4. 3-deoxy-D-manno-octulosonate 8-phosphate + H2O => 3-deoxy-α-D-manno-2-octulosonate + phosphate (EC 3.1.3.45; KDO-8PPHOSPHAT-RXN)
   no enzyme is linked to this step in the database
5. 3-deoxy-α-D-manno-2-octulosonate + CTP => CMP-3-deoxy-β-D-manno-octulosonate + diphosphate (EC 2.7.7.38; CPM-KDOSYNTH-RXN)
   enzyme: 3-deoxy-manno-octulosonate cytidylyltransferase, encoded by MtrunA17_Chr1g0177801

Genes (3): MtrunA17_Chr7g0261391, MtrunA17_Chr7g0250231, MtrunA17_Chr1g0177801
